Organism: Brassica oleracea var. oleracea
Source: Boleracea_oleraceaCyc enzyme list, placed on PMN pathways by enzyme name (computationally predicted pathway/genome database)

Reactions in order:
1. L-quinate + (E)-4-coumaroyl-CoA => trans-5-O-(4-coumaroyl)-D-quinate + coenzyme A (EC 2.3.1.133)
   no enzyme is linked to this step in the database
2. shikimate + (E)-4-coumaroyl-CoA => 4-coumaroylshikimate + coenzyme A (EC 2.3.1.133)
   enzyme: shikimate O-hydroxycinnamoyltransferase, encoded by Bo4g025690, Bo8g079670, Bo1g055210, Bo2g116470, Bo5g021230, Bo7g064020, Bo7g003460, Bo6g068030, Bo2g002340, Bo3g034590, Bo2g160770, Bo2g008790, Bo3g004580, Bo7g064010, Bo9g117650, Bo7g097360, Bo9g020400, Bo4g137040, Bo4g136980, Bo2g167940, Bo4g188720
3. 4-coumaroylshikimate + NADPH + dioxygen + H+ => 5-O-caffeoylshikimate + NADP+ + H2O (EC 1.14.13.36)
   enzyme: p-coumaroyl ester 3'-hydroxylase, encoded by Bo9g173640, Bo4g190570, Bo4g012820, Bo3g035250
4. 5-O-caffeoylshikimate + coenzyme A => (E)-caffeoyl-CoA + shikimate (EC 2.3.1)
   no enzyme is linked to this step in the database
5. H+ + trans-5-O-(4-coumaroyl)-D-quinate + dioxygen + NADPH => chlorogenate + H2O + NADP+ (EC 1.14.13.36)
   enzyme: trans-5-O-(4-coumaroyl)-D-quinate,NADPH:oxygen oxidoreductase (3-hydroxylating), encoded by Bo9g173640, Bo4g190570, Bo4g012820, Bo3g035250
   follows step 1
6. chlorogenate + coenzyme A <=> (E)-caffeoyl-CoA + L-quinate (EC 2.3.1)
   enzyme: hydroxycinnamoyl CoA quinate transferase, encoded by Bo3g019080
7. S-adenosyl-L-methionine + (E)-caffeoyl-CoA => H+ + feruloyl-CoA + S-adenosyl-L-homocysteine (EC 2.1.1.104)
   enzyme: caffeoyl-CoA O-methyltransferase, encoded by Bo2g056370, Bo1g043060, Bo3g169210, Bo2g056380, Bo6g106460, Bo1g043050, Bo3g139980, Bo3g176030, Bo8g038100, Bo7g116590, Bo8g097530, Bo7g050400
   follows step 4

Genes (38): Bo4g025690, Bo8g079670, Bo1g055210, Bo2g116470, Bo5g021230, Bo7g064020, Bo7g003460, Bo6g068030, Bo2g002340, Bo3g034590, Bo2g160770, Bo2g008790, Bo3g004580, Bo7g064010, Bo9g117650, Bo7g097360, Bo9g020400, Bo4g137040, Bo4g136980, Bo2g167940, Bo4g188720, Bo9g173640, Bo4g190570, Bo4g012820, Bo3g035250, Bo3g019080, Bo2g056370, Bo1g043060, Bo3g169210, Bo2g056380, Bo6g106460, Bo1g043050, Bo3g139980, Bo3g176030, Bo8g038100, Bo7g116590, Bo8g097530, Bo7g050400

This is the pathway chlorogenic acid biosynthesis I

Identifier: PWY-6039
Pathway class: Cinnamate Biosynthesis
Linked pathways: (E)-4-coumaroyl-CoA -> phenylpropanoid biosynthesis, initial reactions
Evidence in the reference record: computational

Summary (from the reference record of this pathway):
Chlorogenic acids (CGAs) are a group of soluble phenolic compounds that are produced by a variety of plants, including Coffea canephora (robusta coffee). CGAs include esters formed between certain hydroxycinnamic acids and quinate or its derivative shikimate. The most common CGA compound is 5-caffeoylquinate (5-CQA) [PMID 17333503]. Other main groups of CGAs identified in green coffee beans include other CQA isomers, as well as dicaffeoylquinic and feruloylquinic acid isomers [PMID 12861362]. CGAs fulfil various physiological roles in plants. For example, they are known to be involved in the protection of plants from abiotic stresses such as UV damage and in increased resistance to bacterial infections [PMID 15107863]. Biosynthesis of 5-CQA can be catalyzed by the cytochrome P450 enzyme, CYP98A36. However, that enzyme can only hydroxylate the chlorogenic acid precursor 4-coumaroyl quinate. Another enzyme, CYP98A35, is able to metabolize both 4-coumaroyl quinate and 4-coumaroylshikimate with the same efficiency. CGA biosynthesis and accumulation occurred mainly in the shoot tip and in the phloem of the vascular bundles. The biosynthetic activity of chlorogenic acids was clearly reduced in ripening and ripe seeds, especially in Coffea canephora [PMID 18069248]. An alternate pathway for CGA biosynthesis is described in chlorogenic acid biosynthesis II.
